A KEGG organism pathway
Organism: Nitrosococcus wardiae (Prokaryotes > Bacteria > other Gammaproteobacteria > Nitrosococcus)
The steps and any description are KEGG's general ones. This genome's genes are matched to them by orthology.

Reaction sequence 1:
(1) UDP-glucose => UDP-glucuronate. UDP-glucose + H2O + 2 NAD+ <=> UDP-glucuronate + 2 NADH + 2 H+ (R00286, EC 1.1.1.22). Catalysed by UDPglucose 6-dehydrogenase: E3U44_07895.
(2) UDP-glucuronate <=> UDP-D-galacturonate (R01385, EC 5.1.3.6). Catalysed by UDP-glucuronate 4-epimerase: E3U44_01380.

Further reactions:
* D-Glucuronolactone <=> D-Glucarate. D-Glucuronolactone + NAD+ + 2 H2O <=> D-Glucarate + NADH + H+ (R02957, EC 1.2.1.3). Catalysed by aldehyde dehydrogenase (NAD+): E3U44_13005, E3U44_06765.
* 2,5-Dioxopentanoate <=> 2-Oxoglutarate. 2,5-Dioxopentanoate + NADP+ + H2O <=> 2-Oxoglutarate + NADPH + H+ (R00264, EC 1.2.1.3). Catalysed by aldehyde dehydrogenase (NAD+): E3U44_13005, E3U44_06765.

Name of this pathway: Ascorbate and aldarate metabolism - Nitrosococcus wardiae
KEGG pathway nwr00053
Class: Metabolism > Carbohydrate metabolism

Modules complete in this genome:
* UDP-GlcA/GalA biosynthesis, UDP-Glc => UDP-GlcA => UDP-GalA (M00999)
